A KEGG organism pathway
Organism: Ornithobacterium rhinotracheale DSM 15997 (Prokaryotes > Bacteria > Bacteroidota > Ornithobacterium)
The steps and any description are KEGG's general ones. This genome's genes are matched to them by orthology.

Reaction sequence 1 (genes listed for only part of it)
Step 1: D-Glucose 1-phosphate => UDP-glucose. Reaction R00289. No gene is listed for this step.
Step 2: UDP-glucose => Amylose. Reaction R00292. No gene is listed for this step.
Step 3: From the substrate of step 1: D-Glucose 1-phosphate => ADP-glucose. ATP + D-Glucose 1-phosphate <=> Diphosphate + ADP-glucose (R00948, EC 2.7.7.27). Catalysed by glucose-1-phosphate adenylyltransferase: Ornrh_2352.
Step 4: ADP-glucose => Amylose. ADP-glucose + Amylose <=> ADP + Amylose (R02421, EC 2.4.1.21). Catalysed by starch synthase: Ornrh_1146, Ornrh_2353.
Step 5: Amylose <=> Starch (R02110, EC 2.4.1.18). Catalysed by 1,4-alpha-glucan branching enzyme: Ornrh_2105.

Reaction sequence 2
Step 1: Starch => D-Glucose 1-phosphate. Starch + Orthophosphate <=> Amylose + D-Glucose 1-phosphate (R02111, EC 2.4.1.1). Catalysed by glycogen phosphorylase: Ornrh_1669; 4-alpha-glucanotransferase: Ornrh_1937.
Step 2: D-Glucose 1-phosphate <=> D-Glucose 6-phosphate (R08639, EC 5.4.2.2). Catalysed by phosphoglucomutase: Ornrh_0162.

Further reactions
Starch => Maltodextrin. Starch + n H2O <=> (n+1) Maltodextrin (R11261, EC 3.2.1.68). Catalysed by isoamylase: Ornrh_1761.
D-Glucose => D-Glucose 6-phosphate. ATP + D-Glucose <=> ADP + D-Glucose 6-phosphate (R00299, EC 2.7.1.2). Catalysed by glucokinase: Ornrh_0095.
D-Glucose 6-phosphate <=> D-Fructose 6-phosphate (R00771, EC 5.3.1.9). Catalysed by glucose-6-phosphate isomerase: Ornrh_1113.
Starch => D-Glucose. Starch + H2O <=> D-Glucose + Starch (R01790, EC 3.2.1.3). Catalysed by glucan 1,4-alpha-glucosidase: Ornrh_0414.
Starch <=> Dextrin + Maltose (R02112, EC 3.2.1.133). Catalysed by cyclomaltodextrinase / maltogenic alpha-amylase / neopullulanase: Ornrh_1424.
Maltose => D-Glucose. Maltose + H2O <=> 2 D-Glucose (R00028, EC 3.2.1.20). Catalysed by alpha-glucosidase: Ornrh_0353.
Maltose => D-Glucose + Amylose. Amylose + n D-Glucose <=> n Maltose (R05196, EC 2.4.1.25). Catalysed by 4-alpha-glucanotransferase: Ornrh_1937.
Dextrin => D-Glucose. Dextrin + H2O <=> D-Glucose + Dextrin (R01791, EC 3.2.1.3). Catalysed by glucan 1,4-alpha-glucosidase: Ornrh_0414.
Cyclomaltodextrin => Maltodextrin. Cyclomaltodextrin + H2O <=> Maltodextrin (R03122, EC 3.2.1.54). Catalysed by cyclomaltodextrinase / maltogenic alpha-amylase / neopullulanase: Ornrh_1424.
Maltodextrin => Maltose. Maltodextrin + H2O <=> Maltose (R11262, EC 3.2.1.133). Catalysed by cyclomaltodextrinase / maltogenic alpha-amylase / neopullulanase: Ornrh_1424.
Sucrose => D-Glucose + D-Fructose. Sucrose + H2O <=> D-Fructose + D-Glucose (R00801, EC 3.2.1.20). Catalysed by alpha-glucosidase: Ornrh_0353.

The pathway described above: Starch and sucrose metabolism - Ornithobacterium rhinotracheale DSM 15997
KEGG pathway orh00500
Class: Metabolism > Carbohydrate metabolism

Modules complete in this genome
Glycogen biosynthesis, glucose-1P => glycogen/starch (M00854)
